AGORA2 uncultured Anaerotruncus sp ERR1022410: Fatty acid oxidation
Organism: uncultured Anaerotruncus sp ERR1022410
7 reactions and 14 genes.

- Acetyl-CoA + ATP + Bicarbonate → ADP + proton + Malonyl-CoA + hydrogenphosphate in the cytosol. Acetyl Coenzyme A Carboxylase (EC 6.4.1.2), encoded by (uncultured_Anaerotruncus_sp_ERR1022410.RAST.CDS.1843 or uncultured_Anaerotruncus_sp_ERR1022410.RAST.CDS.3395) or (uncultured_Anaerotruncus_sp_ERR1022410.RAST.CDS.4023 or uncultured_Anaerotruncus_sp_ERR1022410.RAST.CDS.5123 or uncultured_Anaerotruncus_sp_ERR1022410.RAST.CDS.4425 or uncultured_Anaerotruncus_sp_ERR1022410.RAST.CDS.1842) or (uncultured_Anaerotruncus_sp_ERR1022410.RAST.CDS.5122 or uncultured_Anaerotruncus_sp_ERR1022410.RAST.CDS.4023 or uncultured_Anaerotruncus_sp_ERR1022410.RAST.CDS.4425 or uncultured_Anaerotruncus_sp_ERR1022410.RAST.CDS.1842).
- acyl carrier protein + Malonyl-CoA ⇌ Coenzyme A + Malonyl-[acyl-carrier protein] in the cytosol. Malonyl Coenzyme A-Acp Transacylase (EC 2.3.1.85), encoded by (uncultured_Anaerotruncus_sp_ERR1022410.RAST.CDS.1768 or uncultured_Anaerotruncus_sp_ERR1022410.RAST.CDS.5114) or (uncultured_Anaerotruncus_sp_ERR1022410.RAST.CDS.1514 or uncultured_Anaerotruncus_sp_ERR1022410.RAST.CDS.6136 or uncultured_Anaerotruncus_sp_ERR1022410.RAST.CDS.1508 or uncultured_Anaerotruncus_sp_ERR1022410.RAST.CDS.4884).
- Dodecanoyl-ACP (n-C12:0ACP) + Water ⇌ acyl carrier protein + laurate + proton in the cytosol. Fatty-Acyl-Acp Hydrolase (EC 3.1.2.14), encoded by uncultured_Anaerotruncus_sp_ERR1022410.RAST.CDS.292.
- acyl carrier protein + Acetyl-CoA ⇌ Acetyl-ACP + Coenzyme A in the cytosol. Acetyl Coenzyme A Acp Transacylase (EC 2.3.1.38), encoded by uncultured_Anaerotruncus_sp_ERR1022410.RAST.CDS.6136 or uncultured_Anaerotruncus_sp_ERR1022410.RAST.CDS.1514 or uncultured_Anaerotruncus_sp_ERR1022410.RAST.CDS.4884 or uncultured_Anaerotruncus_sp_ERR1022410.RAST.CDS.1508.
- Water + Palmitoyl-ACP (n-C16:0ACP) ⇌ acyl carrier protein + proton + Hexadecanoate (n-C16:0) in the cytosol. Fatty-Acyl-Acp Hydrolase (EC 3.1.2.14), encoded by uncultured_Anaerotruncus_sp_ERR1022410.RAST.CDS.292.
- Decanoyl-ACP (n-C10:0ACP) + Water ⇌ acyl carrier protein + caprate + proton in the cytosol. fatty-acyl-ACP hydrolase, encoded by uncultured_Anaerotruncus_sp_ERR1022410.RAST.CDS.292.
- Water + Octanoyl-ACP (n-C8:0ACP) → acyl carrier protein + proton + octanoate (n-C8:0) in the cytosol. fatty-acyl-ACP hydrolase (EC 3.1.2.21), encoded by uncultured_Anaerotruncus_sp_ERR1022410.RAST.CDS.292.